# Coenzyme metabolism > prenylquinone biosynthesis > solanesyl diphosphate synthase activities > solanesyl diphosphate synthase (SPS1/2)

Organism: Manihot esculenta
Source: MapMan bin assignment (MapMan store resource 540)

Genes assigned to this bin (1):
- LOC110601874 (solanesyl diphosphate synthase 2, chloroplastic)

Identifier: 7.8.2.1
Parent bin: Coenzyme metabolism > prenylquinone biosynthesis > solanesyl diphosphate synthase activities
